Alternate Carbon Metabolism in Streptomyces oceani SCSIO 02100
Subsystem of EMBL GEMs Streptomyces oceani SCSIO 02100, a genome-scale metabolic model of Streptomyces oceani SCSIO 02100. It holds 91 reactions and 97 genes.
The model file names no subsystems; reactions are grouped by the subsystem or pathway that their identifiers have in BiGG, VMH, KEGG or MetaCyc, so a group may be only a fragment of its pathway.

- (S)-Propane-1,2-diol [extracellular space] ⇌ (S)-Propane-1,2-diol [cytosol]. S-Propane-1,2-diol facilitated transport, encoded by WP_070194962.1.
- (S)-Propane-1,2-diol → H2O + Propanal in the cytosol. Propanediol dehydratase (EC 4.2.1.28), no gene assigned.
- H2O + 2-Hydroxyhepta-2-4-dienedioate → 2,4-Dihydroxyhept-2-enedioate in the cytosol. 2hh24dd hydratase, encoded by WP_070195625.1.
- 2,4-Dihydroxyhept-2-enedioate → Pyruvate + Succinic semialdehyde in the cytosol. 2,4-dihydroxyhept-2-ene-1,7-dioic acid aldolase (EC 4.1.2.52), no gene assigned.
- 3-hydroxycinnamic acid + H+ + NADH + O2 → 2,3-dihydroxicinnamic acid + H2O + NAD+ in the cytosol. 3-hydroxycinnamate hydroxylase (EC 1.14.13.127), encoded by WP_070196136.1.
- 2,3-dihydroxicinnamic acid + O2 → H+ + 2-hydroxy-6-ketononatrienedioate in the cytosol. 2,3-dihydroxycinnamate 1,2-dioxygenase (EC 1.13.11.16), no gene assigned.
- H2O + 2-hydroxy-6-ketononatrienedioate → Fumarate + H+ + 2-Oxopent-4-enoate in the cytosol. 2-hydroxy-6-ketononotrienedioate hydrolase (EC 3.7.1.14), encoded by WP_070195780.1.
- H2O + 2-Oxopent-4-enoate → 4-Hydroxy-2-oxopentanoate in the cytosol. 2-oxopent-4-enoate hydratase (EC 4.2.1.80), encoded by WP_070195625.1.
- 4-Hydroxy-2-oxopentanoate → Acetaldehyde + Pyruvate in the cytosol. 4-hydroxy-2-oxopentanoate aldolase (EC 4.1.3.39), encoded by WP_070195643.1 or WP_079166690.1.
- Acetaldehyde + H2O + NAD+ → Acetate + 2 H+ + NADH in the cytosol. Aldehyde dehydrogenase (acetaldehyde, NAD) (EC 1.2.1.5), encoded by WP_070194830.1 or WP_070196343.1 or WP_070198842.1.
- 3-(3-hydroxy-phenyl)propionate + H+ + NADH + O2 → 3-(2,3-Dihydroxyphenyl)propanoate + H2O + NAD+ in the cytosol. 3-(3-hydroxy-phenyl)propionate hydroxylase (EC 1.14.13.127), encoded by WP_070196136.1.
- 3-(2,3-Dihydroxyphenyl)propanoate + O2 → H+ + 2-Hydroxy-6-oxonona-2,4-diene-1,9-dioate in the cytosol. 2,3-dihydroxypheylpropionate 1,2-dioxygenase (EC 1.13.11.16), no gene assigned.
- H2O + 2-Hydroxy-6-oxonona-2,4-diene-1,9-dioate → H+ + 2-Oxopent-4-enoate + Succinate in the cytosol. 2-hydroxy-6-ketonona-2,4-dienedioic acid hydrolase (EC 3.7.1.14), encoded by WP_070195780.1.
- 5-Dehydro-D-gluconate + H+ + NADPH ⇌ D-Gluconate + NADP+ in the cytosol. 5-dehydro-D-gluconate reductase (EC 1.1.1.69), encoded by WP_070196577.1.
- ATP + D-Gluconate → 6-Phospho-D-gluconate + ADP + H+ in the cytosol. Gluconokinase (EC 2.7.1.12), encoded by WP_070196427.1.
- Arbutin 6-phosphate + H2O → D-Glucose 6-phosphate + Hydroquinone in the cytosol. Arbutin 6-phosphate glucohydrolase (EC 3.2.1.86), encoded by WP_070197160.1.
- D-Glucose 1-phosphate ⇌ D-Glucose 6-phosphate in the cytosol. Phosphoglucomutase (EC 5.4.2.5), encoded by WP_070195998.1 or WP_070196207.1 or WP_070196612.1.
- D-Glucose 6-phosphate + UDPglucose → H+ + Alpha,alpha'-Trehalose 6-phosphate + UDP in the cytosol. Alpha,alpha-trehalose-phosphate synthase (UDP-forming) (EC 2.4.1.15), encoded by WP_070195351.1.
- H2O + Alpha,alpha'-Trehalose 6-phosphate → D-Glucose 6-phosphate + D-Glucose in the cytosol. Trehalose-6-phosphate hydrolase (EC 3.2.1.93), no gene assigned.
- D-Glucose ⇌ D-Fructose in the cytosol. Xylose isomerase (EC 5.3.1.5), encoded by WP_070197952.1.
- ATP + D-Fructose → ADP + D-Fructose 6-phosphate + H+ in the cytosol. Hexokinase (D-fructose:ATP) (EC 2.7.1.4), encoded by WP_070194964.1 or WP_070198000.1.
- D-Fructose 6-phosphate + H2O → D-Fructose + Phosphate in the cytosol. D-fructose 6-phosphate phosphatase, encoded by WP_070198539.1.
- D-Mannose 6-phosphate ⇌ D-Fructose 6-phosphate in the cytosol. Mannose-6-phosphate isomerase (EC 5.3.1.8), encoded by WP_070195041.1.
- N-acetylmuramate 6-phosphate + H2O → N-Acetyl-D-glucosamine 6-phosphate + D-Lactate in the cytosol. N-acetylmuramate 6-phosphate hydrolase (EC 4.2.1.126), encoded by WP_070195342.1.
- N-Acetyl-D-glucosamine 6-phosphate + H2O → Acetate + D-Glucosamine 6-phosphate in the cytosol. N-acetylglucosamine-6-phosphate deacetylase (EC 3.5.1.25), encoded by WP_070195353.1.
- D-Glucosamine 6-phosphate + H2O → D-Fructose 6-phosphate + Ammonium in the cytosol. Glucosamine-6-phosphate deaminase (EC 3.5.99.6), encoded by WP_070195391.1.
- N-Acetyl-D-mannosamine 6-phosphate ⇌ N-Acetyl-D-glucosamine 6-phosphate in the cytosol. N-acetylmannosamine 6-phosphate epimerase (EC 5.1.3.9), encoded by WP_079166458.1.
- Butanal + H2O + NAD+ → Butyrate (n-C4:0) + 2 H+ + NADH in the cytosol. Aldehyde dehydrogenase (butanal, NAD), encoded by WP_070196343.1 or WP_070198842.1.
- Butanal + H2O + Ferredoxin (oxidized form 4:2) ⇌ Butyrate (n-C4:0) + 3 H+ + Ferredoxin (reduced form 4:2) in the cytosol. Butyraldehyde:ferredoxin oxidoreductase, no gene assigned.
- (S)-3-Methyl-2-oxopentanoate + CoA + Ferredoxin (oxidized form 4:2) ⇌ CO2 + H+ + 2-Methylbutanoyl-CoA + Ferredoxin (reduced form 4:2) in the cytosol. 3-methyl-2-oxopentanoate dehydrogenase (ferredoxin), no gene assigned.
- Allantoate + 2 H+ + 2 H2O → CO2 + 2 Ammonium + (-)-Ureidoglycolate in the cytosol. Allantoate amidohydrolase (EC 3.5.3.9), encoded by WP_070195057.1.
- N-Acetyl-D-mannosamine + ATP → N-Acetyl-D-mannosamine 6-phosphate + ADP + H+ in the cytosol. N-acetyl-D-mannosamine kinase (EC 2.7.1.60), no gene assigned.
- L-Arginine + H2O → L-Citrulline + Ammonium in the cytosol. Arginine deiminase (EC 3.5.3.6), encoded by WP_070195597.1 or WP_070197375.1.
- H2O + 6pgg c → D-Glucose 6-phosphate + D-Glucose in the cytosol. 6-phospho-beta-glucosidase, encoded by WP_070197160.1.
- H2O + Cyclic diguanosine monophosphate → H+ + 5-Phosphoguanylyl(3->5)guanosine in the cytosol. 3,5-cyclic-nucleotide phosphodiesterase, encoded by WP_070195759.1 or WP_070196269.1 or WP_070197796.1 or WP_070197805.1 or WP_079166614.1.
- 2-Dehydro-3-deoxy-D-gluconate + ATP → 2-Dehydro-3-deoxy-D-gluconate 6-phosphate + ADP + H+ in the cytosol. 2-dehydro-3-deoxygluconokinase (EC 2.7.1.45), encoded by WP_070196129.1.
- ATP + Deoxyribose → 2-Deoxy-D-ribose 5-phosphate + ADP + H+ in the cytosol. Deoxyribokinase (EC 2.7.1.15), encoded by WP_070197568.1.
- 2-Deoxy-D-ribose 5-phosphate → Acetaldehyde + Glyceraldehyde 3-phosphate in the cytosol. Deoxyribose-phosphate aldolase (EC 4.1.2.4), encoded by WP_070196344.1.
- D-Tagatose 1,6-biphosphate ⇌ Dihydroxyacetone phosphate + Glyceraldehyde 3-phosphate in the cytosol. Tagatose-bisphosphate aldolase (EC 4.1.2.40), no gene assigned.
- L-Fuculose 1-phosphate ⇌ Dihydroxyacetone phosphate + L-Lactaldehyde in the cytosol. L-fuculose 1-phosphate aldolase (EC 4.1.2.17), no gene assigned.
- H2O + L-Lactaldehyde + NAD+ → 2 H+ + L-Lactate + NADH in the cytosol. Lactaldehyde dehydrogenase (EC 1.2.1.22), encoded by WP_070196343.1 or WP_070198842.1.
- D-tartrate → H2O + Oxaloacetate in the cytosol. D(-)-tartrate dehydratase (EC 4.2.1.81), encoded by WP_070195466.1 or WP_070198637.1.
- L-Fucose ⇌ L-fuculose in the cytosol. L-fucose isomerase (EC 5.3.1.3), encoded by WP_070195332.1.
- ATP + L-fuculose → ADP + L-Fuculose 1-phosphate + H+ in the cytosol. L-fuculokinase (EC 2.7.1.51), no gene assigned.
- Formyl-CoA + Oxalate ⇌ Formate + Oxalyl-CoA in the cytosol. Formyl-CoA Transferase (EC 2.8.3.16), encoded by WP_079166696.1 or WP_079166778.1.
- ATP + D-Fructose 1-phosphate → ADP + D-Fructose 1,6-bisphosphate + H+ in the cytosol. Fructose-1-phosphate kinase (EC 2.7.1.56), encoded by WP_070195393.1.
- H2O + Melibiose → D-Galactose + D-Glucose in the cytosol. A-galactosidase (melibiose) (EC 3.2.1.22), encoded by WP_070196174.1 or WP_070198143.1.
- ATP + D-Galactose ⇌ ADP + Alpha-D-Galactose 1-phosphate + H+ in the cytosol. Galactokinase (EC 2.7.1.6), encoded by WP_070195114.1.
- Galactitol 1-phosphate + NAD+ ⇌ H+ + NADH + D-Tagatose 6-phosphate in the cytosol. Galactitol-1-phosphate dehydrogenase (EC 1.1.1.251, 1.1.1.), encoded by WP_070195940.1 or WP_070197064.1.
- ATP + D-Tagatose 6-phosphate → ADP + H+ + D-Tagatose 1,6-biphosphate in the cytosol. Phosphofructokinase (EC 2.7.1.56), encoded by WP_070195393.1.
- Hydroxypyruvate ⇌ 2-Hydroxy-3-oxopropanoate in the cytosol. Hydroxypyruvate isomerase (EC 5.3.1.22), encoded by WP_070196134.1.
- 2-Hydroxy-3-oxopropanoate + H+ + NADH ⇌ (R)-Glycerate + NAD+ in the cytosol. Tartronate semialdehyde reductase (EC 1.1.1.60), encoded by WP_070196047.1.
- Myo-Inositol + NADP+ ⇌ H+ + NADPH + 2-Inosose in the cytosol. Ketoinositol reductase, encoded by WP_070199190.1 or WP_079166701.1.
- H2O + Lactose → D-Galactose + D-Glucose in the cytosol. B-galactosidase (EC 3.2.1.23), encoded by WP_070198609.1.
- H2O + Lactose → D-Galactose + D-Glucose in the periplasm. B-galactosidase (EC 3.2.1.23), no gene assigned.
- H2O + Maltoheptaose → D-Glucose + Maltohexaose in the cytosol. Maltodextrin glucosidase (maltoheptaose) (EC 3.2.1.20), encoded by WP_070198143.1.
- H2O + Maltohexaose → D-Glucose + Maltopentaose in the cytosol. Maltodextrin glucosidase (maltohexaose) (EC 3.2.1.20), encoded by WP_070198143.1.
- H2O + Maltopentaose → D-Glucose + Maltotetraose in the cytosol. Maltodextrin glucosidase (maltopentaose) (EC 3.2.1.74), encoded by WP_070198143.1.
- H2O + Maltotetraose → D-Glucose + Maltotriose in the cytosol. Maltodextrin glucosidase (maltotetraose), encoded by WP_070198143.1.
- H2O + Maltotriose → D-Glucose + Maltose in the cytosol. Maltodextrin glucosidase (maltotriose) (EC 3.2.1.20), encoded by WP_070198143.1.
- Trehalose ⇌ Maltose in the cytosol. Maltose trehalose isomerase (EC 5.4.99.16), encoded by WP_070194730.1.
- Succinyl-CoA → (S)-Methylmalonyl-CoA in the cytosol. Methylmalonyl-CoA mutase, encoded by WP_070195961.1.
- (R)-Methylmalonyl-CoA ⇌ (S)-Methylmalonyl-CoA in the cytosol. Methylmalonyl-CoA epimerase (EC 5.1.99.1), encoded by WP_070194755.1 or WP_079166363.1.
- Succinyl-CoA → (R)-Methylmalonyl-CoA in the cytosol. Methylmalonyl-CoA mutase (EC 5.4.99.2), encoded by WP_070195961.1 or (WP_070194745.1 and WP_070196432.1) or (WP_070195840.1 and WP_070195841.1).
- ATP + CoA + Phenylacetic acid → AMP + Phenylacetyl-CoA + Diphosphate in the cytosol. Phenylacetate-CoA ligase (EC 6.2.1.30), encoded by WP_070198118.1.
- H+ + NADPH + O2 + Phenylacetyl-CoA → H2O + NADP+ + Ring 1,2-epoxyphenylacetyl-CoA in the cytosol. Ring 1,2-phenylacetyl-CoA epoxidase (NADPH), encoded by WP_070198513.1 and WP_070198515.1 and WP_070198516.1 and WP_079166857.1 and WP_079166858.1.
- Ring 1,2-epoxyphenylacetyl-CoA ⇌ 2-oxepin-2(3H)-ylideneacetyl-CoA in the cytosol. Ring 1,2-epoxyphenylacetyl-CoA isomerase (oxepin-CoA forming), encoded by WP_070194641.1.
- 2-oxepin-2(3H)-ylideneacetyl-CoA + 2 H2O + NADP+ → 3-oxo-5,6-dehydrosuberyl-CoA + 2 H+ + NADPH in the cytosol. Oxepin-CoA hydrolase/ 3-oxo-5,6-dehydrosuberyl-CoA semialdehyde dehydrogenase (NADP+), encoded by WP_070194949.1 or WP_070198612.1.
- 3-oxo-5,6-dehydrosuberyl-CoA + CoA → 2,3-dehydroadipyl-CoA + Acetyl-CoA in the cytosol. 3-oxo-5,6-dehydrosuberyl-CoA thiolase (EC 2.3.1.223), encoded by WP_070194641.1 and WP_070195568.1.
- 2,3-dehydroadipyl-CoA + H2O ⇌ (3S)-3-Hydroxyadipyl-CoA in the cytosol. 2,3-dehydroadipyl-CoA hydratase (EC 4.2.1.17), encoded by WP_070195569.1 or WP_079166446.1.
- (3S)-3-Hydroxyadipyl-CoA + NAD+ ⇌ H+ + NADH + 3-Oxoadipyl-CoA in the cytosol. 3-hydroxyadipyl-CoA dehydrogenase (NAD+) (EC 1.1.1.35), no gene assigned.
- 2-Phosphoglycolate + H2O → Glycolate + Phosphate in the cytosol. Phosphoglycolate phosphatase (EC 3.1.3.18), encoded by WP_070196632.1.
- Glycolate + Ubiquinone-8 → Glyoxylate + Ubiquinol-8 in the cytosol. Glycolate oxidase, encoded by WP_070197266.1.
- Glycolate + Menaquinone 8 → Glyoxylate + Menaquinol 8 in the cytosol. Glycolate oxidase, encoded by WP_070197266.1.
- 2-Demethylmenaquinone 8 + Glycolate → 2-Demethylmenaquinol 8 + Glyoxylate in the cytosol. Glycolate oxidase, encoded by WP_070197266.1.
- D-Mannose 1-phosphate ⇌ D-Mannose 6-phosphate in the cytosol. Phosphomannomutase (EC 5.4.2.8), encoded by WP_070195038.1 or WP_070196345.1 or WP_070196562.1 or WP_070199061.1.
- H2O + D-Mannose 6-phosphate → D-Mannose + Phosphate in the cytosol. Mannose 6-phosphate phosphatase, encoded by WP_070198539.1 or WP_079166551.1.
- ATP + D-Mannose → ADP + H+ + D-Mannose 6-phosphate in the cytosol. Hexokinase (D-mannose:ATP) (EC 2.7.1.7), encoded by WP_070198000.1.
- Alpha-D-Ribose 1-phosphate ⇌ Alpha-D-Ribose 5-phosphate in the cytosol. Phosphopentomutase (EC 5.4.2, 5.4.2.2, 5.4.2.7), encoded by WP_070198993.1.
- H2O + Alpha-D-Ribose 5-phosphate → Phosphate + D-Ribose in the cytosol. Ribose 5-phosphate phosphatase, encoded by WP_070198539.1.
- ATP + D-Ribose → ADP + H+ + Alpha-D-Ribose 5-phosphate in the cytosol. Ribokinase (EC 2.7.1.15), encoded by WP_070197568.1 or WP_079166534.1.
- H2O + Sucrose → D-Fructose + D-Glucose in the cytosol. Sucrose hydrolyzing enzyme (EC 3.2.1.48), no gene assigned.
- 2-Oxoglutarate + O2 + Taurine → Aminoacetaldehyde + CO2 + H+ + Sulfite + Succinate in the cytosol. Taurine dioxygenase (EC 1.14.11.17), encoded by WP_079166519.1.
- UDPglucose ⇌ UDPgalactose in the cytosol. UDPglucose 4-epimerase (EC 5.1.3.2), encoded by WP_070194691.1 or WP_070195113.1 or WP_070196196.1 or WP_070196617.1 or WP_079166653.1 or WP_079166934.1.
- D-Xylose ⇌ D-Xylulose in the cytosol. Xylose isomerase (EC 5.3.1.5), encoded by WP_070197952.1.
- ATP + D-Xylulose → ADP + H+ + D-Xylulose 5-phosphate in the cytosol. Xylulokinase (EC 2.7.1.17), encoded by WP_070197039.1 or WP_070197621.1 or WP_070197953.1.
- ATP + CoA + Propionate (n-C3:0) → ADP + Phosphate + Propanoyl-CoA in the cytosol. Acetate-CoA ligase (ADP-forming) (EC 6.2.1.13), encoded by WP_070198142.1.
- Phosphate + Propanoyl-CoA → CoA + Propanoyl phosphate in the cytosol. Phosphate acetyltransferase (EC 2.3.1.8), encoded by WP_070194737.1.
- ADP + Propanoyl phosphate ⇌ ATP + Propionate (n-C3:0) in the cytosol. Propionate kinase (EC 2.7.2.15), encoded by WP_070194738.1.
- Glycerol 3-phosphate + H2O → Glycerol + Phosphate in the cytosol. Glycerol-3-phosphatase (EC 3.1.3.21), encoded by WP_070198539.1.
- ATP + Glycerol → ADP + Glycerol 3-phosphate + H+ in the cytosol. Glycerol kinase (EC 2.7.1.30), encoded by WP_070196628.1 or WP_070197030.1 or WP_070198145.1.

Genes: WP_070194962.1, WP_070195625.1, WP_070196136.1, WP_070196577.1, WP_070197160.1, WP_070198142.1, WP_070195342.1, WP_070195353.1, WP_070194830.1, WP_070196343.1, WP_070198842.1, WP_070195057.1, WP_079166458.1, WP_070195597.1, WP_070197375.1, WP_070195759.1, WP_070196269.1, WP_070197796.1, WP_070197805.1, WP_079166614.1, WP_070196129.1, WP_070195569.1, WP_079166446.1, WP_070197568.1, WP_070196344.1, WP_070195466.1, WP_070198637.1, WP_070198539.1, WP_070195332.1, WP_079166696.1, WP_079166778.1, WP_070195393.1, WP_070195391.1, WP_070195114.1, WP_070196174.1, WP_070198143.1, WP_070195940.1, WP_070197064.1, WP_070197266.1, WP_070196628.1, WP_070197030.1, WP_070198145.1, WP_070196427.1, WP_070198000.1, WP_070194964.1, WP_070195780.1, WP_070195643.1, WP_079166690.1, WP_070196134.1, WP_070199190.1, WP_079166701.1, WP_070198609.1, WP_070195041.1, WP_070194755.1, WP_079166363.1, WP_070195961.1, WP_070194745.1, WP_070196432.1, WP_070195840.1, WP_070195841.1, WP_079166551.1, WP_070194730.1, WP_070194949.1, WP_070198612.1, WP_070194641.1, WP_070195568.1, WP_070198513.1, WP_070198515.1, WP_070198516.1, WP_079166857.1, WP_079166858.1, WP_070198118.1, WP_070196632.1, WP_070195998.1, WP_070196207.1, WP_070196612.1, WP_070195038.1, WP_070196345.1, WP_070196562.1, WP_070199061.1, WP_070194738.1, WP_070198993.1, WP_070194737.1, WP_079166534.1, WP_079166519.1, WP_070195351.1, WP_070196047.1, WP_070194691.1, WP_070195113.1, WP_070196196.1, WP_070196617.1, WP_079166653.1, WP_079166934.1, WP_070197952.1, WP_070197039.1, WP_070197621.1, WP_070197953.1